# Protein biosynthesis > translation initiation > mRNA loading > eIF4F mRNA unwinding complex > component eIF4E

Organism: Beta vulgaris
Source: MapMan bin assignment (PLAZA 5.0)

Genes assigned to this bin (1):
- EL10Ac8g19813

Identifier: 17.4.2.3.1
Parent bin: Protein biosynthesis > translation initiation > mRNA loading > eIF4F mRNA unwinding complex
